Organism: Litoreibacter ascidiaceicola. Proteins placed by automatic annotation (unreviewed entries).

Other members. Genes: SAMN05444273_102184 (A0A1M4VAJ2)

Pathway: osmoregulated periplasmic glucan (OPG) biosynthesis (glycan metabolism) in Litoreibacter ascidiaceicola.
